Nucleotide Metabolism in Echinicola pacifica DSM 19836
Subsystem of EMBL GEMs Echinicola pacifica DSM 19836, a genome-scale metabolic model of Echinicola pacifica DSM 19836. It holds 4 reactions and 4 genes.
The model file names no subsystems; reactions are grouped by the subsystem or pathway that their identifiers have in BiGG, VMH, KEGG or MetaCyc, so a group may be only a fragment of its pathway.

1. Adenylate kinase (Inorganic triphosphate), EC 2.7.4.3
   AMP + Inorganic triphosphate ⇌ ADP + Diphosphate  (cytosol)
   Genes: WP_018471901.1

2. CMP deaminase, EC 3.5.4.12
   CMP + H+ + H2O → Ammonium + UMP  (cytosol)
   Genes: WP_018474381.1

3. CTP synthase  NH3, EC 6.3.4.2
   ATP + Ammonium + UTP → ADP + CTP + 2 H+ + Phosphate  (cytosol)
   Genes: WP_018473179.1

4. 5-Methylcytosine aminohydrolase, EC 3.5.4.1
   H+ + H2O + 5-Methylcytosine ⇌ Ammonium + Thymine  (cytosol)
   Genes: WP_026236005.1